One subsystem of EMBL GEMs Bacillus aidingensis DSM 18341, a genome-scale metabolic model of Bacillus aidingensis DSM 18341: 13 reactions and 18 genes.
The model file names no subsystems; reactions are grouped by the subsystem or pathway that their identifiers have in BiGG, VMH, KEGG or MetaCyc, so a group may be only a fragment of its pathway.

1. Alanyl aminopeptidase (cys-gly), EC 3.4.13.18
   Cys-Gly + H2O → L-Cysteine + Glycine  (cytosol)
   Genes: WP_035710498.1

2. Cysteine synthase  Thiosulfate, EC 2.5.1.47, 2.5.1.49, 4.2.99.8
   O-Acetyl-L-serine + Reduced thioredoxin + Thiosulfate ⇌ Acetate + L-Cysteine + H+ + Sulfite + Oxidized thioredoxin  (cytosol)
   Genes: WP_026702318.1

3. Cysteine Desulfhydrase, EC 4.4.1.8
   L-Cysteine + H2O → Hydrogen sulfide + Ammonium + Pyruvate  (cytosol)
   Genes: WP_026699580.1 or WP_026699836.1 or WP_026702948.1

4. Cysteine synthase, EC 2.5.1.65
   O-Acetyl-L-serine + Hydrogen sulfide → Acetate + L-Cysteine + H+  (cytosol)
   Genes: WP_026700361.1 or WP_026701336.1

5. Cysteine desulfurase
   L-Cysteine → L-Alanine + Sulfur  (cytosol)
   Genes: WP_026701379.1

6. Cysteine synthase, EC 2.5.1.47, 2.5.1.65
   O-Acetyl-L-serine + Hydrogen sulfide → Acetate + L-Cysteine  (cytosol)
   Genes: WP_026702318.1

7. Sulfate adenyltransferase, EC 2.7.7.4
   ATP + GTP + H2O + Sulfate → Adenosine 5'-phosphosulfate + GDP + Phosphate + Diphosphate  (cytosol)
   Genes: WP_026702400.1

8. Adenylyl-sulfate kinase, EC 2.7.1.25
   Adenosine 5'-phosphosulfate + ATP → ADP + H+ + 3'-Phosphoadenylyl sulfate  (cytosol)
   Genes: WP_026702976.1 or WP_026703337.1

9. Phosphoadenylyl-sulfate reductase (thioredoxin), EC 1.8.4.8
   3'-Phosphoadenylyl sulfate + Reduced thioredoxin → 2 H+ + Adenosine 3',5'-bisphosphate + Sulfite + Oxidized thioredoxin  (cytosol)
   Genes: WP_026701450.1 or WP_026703335.1

10. 3',5'-bisphosphate nucleotidase, EC 3.1.3.7
   H2O + Adenosine 3',5'-bisphosphate → AMP + Phosphate  (cytosol)
   Genes: WP_026702646.1

11. Serine O-acetyltransferase, EC 2.3.1.30
   Acetyl-CoA + L-Serine ⇌ O-Acetyl-L-serine + Coenzyme A  (cytosol)
   Genes: WP_026700657.1 or WP_026702419.1

12. O-acetyl-L-serine sulfhydrylase, EC 2.5.1.47
   O-Acetyl-L-serine + Thiosulfate → Acetate + S-Sulfo-L-cysteine  (cytosol)
   Genes: WP_026700981.1 or WP_026701060.1 or WP_026702318.1

13. S-sulfo-L-cysteine sulfite lyase
   2 Reduced glutathione + S-Sulfo-L-cysteine → L-Cysteine + Oxidized glutathione + H+ + Sulfite  (cytosol)

Subsystem: Cysteine Metabolism